A KEGG organism pathway
Organism: Pauljensenia hongkongensis (Prokaryotes > Bacteria > Actinomycetota > Pauljensenia)
The steps and any description are KEGG's general ones. This genome's genes are matched to them by orthology.
Only part of this genome's gene assignments is listed here.

## Genes
- BH719_02680: hypothetical protein [K24915]

Name of this pathway: Lysosome - Pauljensenia hongkongensis
KEGG pathway phon04142
Class: Cellular Processes > Transport and catabolism
